Amino acid catabolism

Organism: Corchorus capsularis
Source: Plant Reactome R-CCP-5655124; GO: amino acid catabolic process (GO:0009063)

Inferred computationally, by protein orthology, from the curated rice pathway; names of forms and residue numbers follow that pathway's proteins.

Parent pathway: Amino acid metabolism
Sub-pathways:
- Asparagine degradation I
- Glutamate degradation
- Lysine degradation I
- Lysine degradation II
- Phenylalanine degradation III
- Threonine degradation
- tyrosine degradation I
- Proline degradation
- Valine degradation
- Cysteine degradation

Participating genes (sub-pathways included) (59): CCACVL1_00390, CCACVL1_02383, CCACVL1_03447, CCACVL1_04153, CCACVL1_04645, CCACVL1_04737, CCACVL1_05314, CCACVL1_05319, CCACVL1_05323, CCACVL1_05764, CCACVL1_08331, CCACVL1_08779, CCACVL1_10241, CCACVL1_10301, CCACVL1_10482, CCACVL1_10634, CCACVL1_11374, CCACVL1_11491, CCACVL1_11731, CCACVL1_12211, CCACVL1_12610, CCACVL1_13206, CCACVL1_14058, CCACVL1_14170, CCACVL1_15306, CCACVL1_15895, CCACVL1_15898, CCACVL1_16232, CCACVL1_16233, CCACVL1_16425, CCACVL1_16568, CCACVL1_17956, CCACVL1_18344, CCACVL1_18725, CCACVL1_20740, CCACVL1_20805, CCACVL1_21356, CCACVL1_22029, CCACVL1_22298, CCACVL1_23411, CCACVL1_23680, CCACVL1_23684, CCACVL1_23687, CCACVL1_23688, CCACVL1_23689, CCACVL1_23883, CCACVL1_24754, CCACVL1_25266, CCACVL1_25267, CCACVL1_25919, CCACVL1_26584, CCACVL1_26641, CCACVL1_26819, CCACVL1_29060, CCACVL1_29061, CCACVL1_29365, CCACVL1_29366, CCACVL1_29493, CCACVL1_30920